PEQU_09455 targets
Phalaenopsis equestris, PlantRegMap

Genes with the motif in their promoter (289):
PEQU_03233, PEQU_33829, PEQU_25683, PEQU_36467, PEQU_19588, PEQU_07952, PEQU_19962, PEQU_06479, PEQU_00861, PEQU_13632, PEQU_37644, PEQU_18504, PEQU_37802, PEQU_35029, PEQU_08018, PEQU_39056, PEQU_13194, PEQU_23075, PEQU_09597, PEQU_07429, PEQU_10461, PEQU_24990, PEQU_18793, PEQU_14838, PEQU_03597,
PEQU_07781, PEQU_39318, PEQU_04148, PEQU_23297, PEQU_00385, PEQU_22431, PEQU_17364, PEQU_01756, PEQU_27949, PEQU_16308, PEQU_27766, PEQU_12471, PEQU_09154, PEQU_16319, PEQU_03741, PEQU_00727, PEQU_32173, PEQU_14815, PEQU_37577, PEQU_09610, PEQU_17171, PEQU_24321, PEQU_01837, PEQU_17444, PEQU_39186,
PEQU_27723, PEQU_34970, PEQU_09298, PEQU_13021, PEQU_21664, PEQU_04102, PEQU_11413, PEQU_36820, PEQU_00729, PEQU_13696, PEQU_41728, PEQU_34384, PEQU_09021, PEQU_30897, PEQU_08040, PEQU_07264, PEQU_16203, PEQU_04985, PEQU_16972, PEQU_06861, PEQU_12909, PEQU_30209, PEQU_36270, PEQU_06528, PEQU_16539,
PEQU_25667, PEQU_15355, PEQU_31765, PEQU_40826, PEQU_12692, PEQU_10992, PEQU_40987, PEQU_17473, PEQU_29419, PEQU_21914, PEQU_03131, PEQU_04068, PEQU_26346, PEQU_11395, PEQU_12439, PEQU_07199, PEQU_07966, PEQU_36292, PEQU_09598, PEQU_09643, PEQU_10984, PEQU_12308, PEQU_14009, PEQU_39021, PEQU_08925,
PEQU_38104, PEQU_36380, PEQU_39411, PEQU_07507, PEQU_10993, PEQU_17516, PEQU_07407, PEQU_16491, PEQU_15194, PEQU_24703, PEQU_02703, PEQU_11939, PEQU_42003, PEQU_01478, PEQU_07510, PEQU_03126, PEQU_14988, PEQU_21106, PEQU_27100, PEQU_08407, PEQU_19474, PEQU_15933, PEQU_01559, PEQU_15762, PEQU_30377,
PEQU_18861, PEQU_09104, PEQU_00572, PEQU_08977, PEQU_38437, PEQU_18756, PEQU_12751, PEQU_10040, PEQU_14124, PEQU_41841, PEQU_24994, PEQU_38269, PEQU_26377, PEQU_07890, PEQU_10162, PEQU_06944, PEQU_13453, PEQU_03272, PEQU_37942, PEQU_27356, PEQU_25422, PEQU_24032, PEQU_04982, PEQU_11357, PEQU_24774,
PEQU_16036, PEQU_26117, PEQU_29637, PEQU_25562, PEQU_41387, PEQU_37226, PEQU_11303, PEQU_04015, PEQU_06970, PEQU_38000, PEQU_11036, PEQU_13955, PEQU_07491, PEQU_09060, PEQU_15131, PEQU_09543, PEQU_24571, PEQU_39715, PEQU_16971, PEQU_06922, PEQU_41860, PEQU_08684, PEQU_07452, PEQU_39300, PEQU_16498,
PEQU_22662, PEQU_03426, PEQU_38953, PEQU_05742, PEQU_09141, PEQU_35737, PEQU_12689, PEQU_25109, PEQU_05042, PEQU_22489, PEQU_16409, PEQU_39161, PEQU_18245, PEQU_05054, PEQU_25029, PEQU_15150, PEQU_13637, PEQU_08934, PEQU_24851, PEQU_07522, PEQU_01339, PEQU_03176, PEQU_18033, PEQU_11942, PEQU_39896,
PEQU_06701, PEQU_22946, PEQU_02409, PEQU_06471, PEQU_10856, PEQU_26134, PEQU_01296, PEQU_35000, PEQU_39549, PEQU_41873, PEQU_28228, PEQU_05567, PEQU_20963, PEQU_15414, PEQU_10367, PEQU_00977, PEQU_01466, PEQU_31978, PEQU_17008, PEQU_02798, PEQU_23750, PEQU_05475, PEQU_34181, PEQU_27925, PEQU_25557,
PEQU_11397, PEQU_42239, PEQU_23227, PEQU_38093, PEQU_17015, PEQU_25451, PEQU_13946, PEQU_25866, PEQU_20538, PEQU_18073, PEQU_10596, PEQU_37703, PEQU_33733, PEQU_22886, PEQU_15572, PEQU_39257, PEQU_14508, PEQU_13676, PEQU_04393, PEQU_04548, PEQU_04816, PEQU_07789, PEQU_38555, PEQU_18967, PEQU_41973,
PEQU_11048, PEQU_06011, PEQU_25354, PEQU_18047, PEQU_34942, PEQU_32633, PEQU_27397, PEQU_12754, PEQU_18445, PEQU_32531, PEQU_08790, PEQU_16388, PEQU_14604, PEQU_39252, PEQU_20055, PEQU_31966, PEQU_04202, PEQU_38105, PEQU_12462, PEQU_35471, PEQU_31017, PEQU_06016, PEQU_00170, PEQU_06650, PEQU_10236,
PEQU_39153, PEQU_11302, PEQU_06520, PEQU_37592, PEQU_05680, PEQU_08396, PEQU_05279, PEQU_40947, PEQU_09928, PEQU_06051, PEQU_06028, PEQU_12341, PEQU_41618, PEQU_34300
